# Taurine and hypotaurine metabolism - Opitutus terrae
KEGG pathway ote00430
Organism: Opitutus terrae (Prokaryotes > Bacteria > Verrucomicrobiota > Opitutus)
The steps and any description are KEGG's general ones. This genome's genes are matched to them by orthology.
Class: Metabolism > Metabolism of other amino acids

Phosphate acetyltransferase-acetate kinase pathway, acetyl-CoA => acetate (module M00579, complete in this genome)
1. Acetyl-CoA <=> Acetyl phosphate. Acetyl-CoA + Orthophosphate <=> CoA + Acetyl phosphate (R00230, EC 2.3.1.8). Catalysed by putative phosphotransacetylase: Oter_1289.
2. Acetyl phosphate <=> Acetate. ATP + Acetate <=> ADP + Acetyl phosphate (R00315, EC 2.7.2.1). Catalysed by acetate kinase: Oter_1292.

Further reactions
- Taurine => 5-L-Glutamyl-taurine. (5-L-Glutamyl)-peptide + Taurine <=> Peptide + 5-L-Glutamyl-taurine (R01687, EC 2.3.2.2). Catalysed by gamma-glutamyltranspeptidase / glutathione hydrolase: Oter_3042.
- L-Alanine <=> Pyruvate. L-Alanine + NAD+ + H2O <=> Pyruvate + Ammonia + NADH + H+ (R00396, EC 1.4.1.1). Catalysed by alanine dehydrogenase: Oter_2448.

Modules complete in this genome
- Phosphate acetyltransferase-acetate kinase pathway, acetyl-CoA => acetate (M00579)
